# Ribosome - Dyella telluris
KEGG pathway dtl03010
Organism: Dyella telluris (Prokaryotes > Bacteria > other Gammaproteobacteria > Dyella)
Genes are placed on KEGG's reference pathway by orthology. The organism may not use every step.
Class: Genetic Information Processing > Translation

[Genes]
- H8F01_07295: 16S ribosomal RNA [K01977]
- H8F01_10635: 16S ribosomal RNA [K01977]
- H8F01_07280: 23S ribosomal RNA [K01980]
- H8F01_10650: 23S ribosomal RNA [K01980]
- rrf (H8F01_07275): 5S ribosomal RNA [K01985]
- rrf (H8F01_10655): 5S ribosomal RNA [K01985]
- rpsA (H8F01_18085): 30S ribosomal protein S1 [K02945]
- rpsB (H8F01_04535): 30S ribosomal protein S2 [K02967]
- rpsC (H8F01_04845): 30S ribosomal protein S3 [K02982]
- rpsD (H8F01_04760): 30S ribosomal protein S4 [K02986]
- rpsE (H8F01_04790): 30S ribosomal protein S5 [K02988]
- rpsF (H8F01_15840): 30S ribosomal protein S6 [K02990]
- rpsG (H8F01_04895): 30S ribosomal protein S7 [K02992]
- rpsH (H8F01_04805): 30S ribosomal protein S8 [K02994]
- rpsI (H8F01_12530): 30S ribosomal protein S9 [K02996]
- rpsJ (H8F01_04880): 30S ribosomal protein S10 [K02946]
- rpsK (H8F01_04765): 30S ribosomal protein S11 [K02948]
- rpsL (H8F01_04900): 30S ribosomal protein S12 [K02950]
- rpsM (H8F01_04770): 30S ribosomal protein S13 [K02952]
- rpsN (H8F01_04810): 30S ribosomal protein S14 [K02954]
- rpsO (H8F01_17670): 30S ribosomal protein S15 [K02956]
- rpsP (H8F01_15905): 30S ribosomal protein S16 [K02959]
- rpsQ (H8F01_04830): 30S ribosomal protein S17 [K02961]
- rpsR (H8F01_15845): 30S ribosomal protein S18 [K02963]
- rpsS (H8F01_04855): 30S ribosomal protein S19 [K02965]
- rpsT (H8F01_03765): 30S ribosomal protein S20 [K02968]
- rpsU (H8F01_11935): 30S ribosomal protein S21 [K02970]
- H8F01_01595: 30S ribosomal protein THX [K19033]
- rplA (H8F01_04925): 50S ribosomal protein L1 [K02863]
- rplB (H8F01_04860): 50S ribosomal protein L2 [K02886]
- rplC (H8F01_04875): 50S ribosomal protein L3 [K02906]
- rplD (H8F01_04870): 50S ribosomal protein L4 [K02926]
- rplE (H8F01_04815): 50S ribosomal protein L5 [K02931]
- rplF (H8F01_04800): 50S ribosomal protein L6 [K02933]
- rplI (H8F01_15850): 50S ribosomal protein L9 [K02939]
- rplJ (H8F01_04920): 50S ribosomal protein L10 [K02864]
- rplK (H8F01_04930): 50S ribosomal protein L11 [K02867]
- rplL (H8F01_04915): 50S ribosomal protein L7/L12 [K02935]
- rplM (H8F01_12525): 50S ribosomal protein L13 [K02871]
- rplN (H8F01_04825): 50S ribosomal protein L14 [K02874]
- rplO (H8F01_04780): 50S ribosomal protein L15 [K02876]
- rplP (H8F01_04840): 50S ribosomal protein L16 [K02878]
- rplQ (H8F01_04750): 50S ribosomal protein L17 [K02879]
- rplR (H8F01_04795): 50S ribosomal protein L18 [K02881]
- rplS (H8F01_15920): 50S ribosomal protein L19 [K02884]
- rplT (H8F01_15080): 50S ribosomal protein L20 [K02887]
- rplU (H8F01_03780): 50S ribosomal protein L21 [K02888]
- rplV (H8F01_04850): 50S ribosomal protein L22 [K02890]
- rplW (H8F01_04865): 50S ribosomal protein L23 [K02892]
- rplX (H8F01_04820): 50S ribosomal protein L24 [K02895]
- H8F01_04995: 50S ribosomal protein L25/general stress protein Ctc [K02897]
- rpmA (H8F01_03775): 50S ribosomal protein L27 [K02899]
- rpmB (H8F01_11245): 50S ribosomal protein L28 [K02902]
- rpmC (H8F01_04835): 50S ribosomal protein L29 [K02904]
- rpmD (H8F01_04785): 50S ribosomal protein L30 [K02907]
- H8F01_12705: type B 50S ribosomal protein L31 [K02909]
- rpmF (H8F01_17495): 50S ribosomal protein L32 [K02911]
- rpmG (H8F01_11240): 50S ribosomal protein L33 [K02913]
- rpmH (H8F01_09990): 50S ribosomal protein L34 [K02914]
- rpmI (H8F01_15075): 50S ribosomal protein L35 [K02916]
- rpmJ (H8F01_18060): 50S ribosomal protein L36 [K02919]
